One subsystem of EMBL GEMs Pseudooceanicola flagellatus CGMCC 1 12644, a genome-scale metabolic model of Pseudooceanicola flagellatus CGMCC 1 12644: 11 reactions and 9 genes.
The model file names no subsystems; reactions are grouped by the subsystem or pathway that their identifiers have in BiGG, VMH, KEGG or MetaCyc, so a group may be only a fragment of its pathway.

- H2O + Two linked disacharide pentapeptide and tripeptide murein units (uncrosslinked, middle of chain) -> D-Alanine + Two linked disacharide tetrapeptide and tripeptide murein units (uncrosslinked, middle of chain) in the periplasm. Murein D,D-carboxypeptidase (murein5p3p) (periplasm) (EC 3.4.16.4), encoded by WP_084351099.1 or WP_084353215.1 or WP_084353437.1 or WP_084354387.1.
- 2 Undecaprenyl-diphospho-N-acetylmuramoyl-(N-acetylglucosamine)-L-ala-D-glu-meso-2,6-diaminopimeloyl-D-ala-D-ala [cytosol] -> 2 H+ [cytosol] + 2 Undecaprenyl diphosphate [cytosol] + Two linked disacharide pentapeptide murein units (uncrosslinked, middle of chain) [periplasm]. Murein polymerizing transglycosylase, encoded by WP_084349813.1 or WP_084351280.1 or WP_084353313.1.
- Two linked disacharide pentapeptide murein units (uncrosslinked, middle of chain) -> D-Alanine + Two disacharide linked murein units, pentapeptide crosslinked tetrapeptide (A2pm->D-ala) (middle of chain) in the periplasm. Murein crosslinking transpeptidase 1A:(A2pm->D-ala) (periplasm), encoded by WP_084350408.1 or WP_084351280.1.
- H2O + Two disacharide linked murein units, pentapeptide crosslinked tetrapeptide (A2pm->D-ala) (middle of chain) -> D-Alanine + Two disacharide linked murein units, tetrapeptide corsslinked tetrapeptide (A2pm->D-ala) (middle of chain) in the periplasm. Murein D,D-carboxypeptidase (murein5px4p) (periplasm) (EC 3.4.16.4), encoded by WP_084351099.1 or WP_084353215.1 or WP_084353437.1 or WP_084354387.1.
- Two linked disacharide pentapeptide murein units (uncrosslinked, middle of chain) -> D-Alanyl-D-alanine + Two disacharide linked murein units, pentapeptide corsslinked tripeptide (A2pm->A2pm) (middle of chain) in the periplasm. Murein crosslinking transpeptidase 1B:(A2pm->A2pm) (periplasm), encoded by WP_084350408.1 or WP_084351280.1.
- H2O + Two disacharide linked murein units, pentapeptide corsslinked tripeptide (A2pm->A2pm) (middle of chain) -> D-Alanyl-D-alanine + Two disacharide linked murein units, tripeptide crosslinked tripeptide (A2pm->A2pm) (middle of chain) in the periplasm. Murein L,D-carboxypeptidase (murein5px3p) (periplasm) (EC 3.4.17.13), no gene assigned.
- H2O + Two linked disacharide pentapeptide murein units (uncrosslinked, middle of chain) -> D-Alanine + Two linked disacharide pentapeptide and tetrapeptide murein units (uncrosslinked, middle of chain) in the periplasm. Murein D,D-carboxypeptidase (murein5p5p) (periplasm) (EC 3.4.16.4), encoded by WP_084351099.1 or WP_084353215.1 or WP_084353437.1 or WP_084354387.1.
- H2O + Two linked disacharide pentapeptide and tetrapeptide murein units (uncrosslinked, middle of chain) -> D-Alanine + Two linked disacharide tetrapeptide murein units (uncrosslinked, middle of chain) in the periplasm. Murein D,D-carboxypeptidase (murein5p4p) (periplasm) (EC 3.4.16.4), encoded by WP_084351099.1 or WP_084353215.1 or WP_084353437.1 or WP_084354387.1.
- Undecaprenyl-diphospho-N-acetylmuramoyl-(N-acetylglucosamine)-L-ala-D-glu-meso-2,6-diaminopimeloyl-D-ala-D-ala [cytosol] + Two linked disacharide pentapeptide murein units (uncrosslinked, middle of chain) [periplasm] -> H+ [cytosol] + Undecaprenyl diphosphate [cytosol] + Three linked disacharide pentapeptide murein units (uncrosslinked, middle of chain) [periplasm]. Murein polymerizing transglycosylase 2 (three linked units), encoded by WP_084351280.1 or WP_084352135.1.
- Three linked disacharide pentapeptide murein units (uncrosslinked, middle of chain) -> 2 D-Alanine + Three disacharide linked murein units (pentapeptide crosslinked tetrapeptide (A2pm->D-ala) tetrapeptide corsslinked tetrapeptide (A2pm->D-ala)) (middle of chain) in the periplasm. Murein crosslinking transpeptidase 1A:(A2pm->D-ala) (periplasm), encoded by WP_084350408.1 or WP_084351280.1.
- H2O + Three disacharide linked murein units (pentapeptide crosslinked tetrapeptide (A2pm->D-ala) tetrapeptide corsslinked tetrapeptide (A2pm->D-ala)) (middle of chain) -> D-Alanine + Three disacharide linked murein units (tetrapeptide crosslinked tetrapeptide (A2pm->D-ala) & tetrapeptide corsslinked tetrapeptide (A2pm->D-ala)) (middle of chain) in the periplasm. Murein D,D-carboxypeptidase (murein5px4px4p) (periplasm) (EC 3.4.16.4), encoded by WP_084351099.1 or WP_084353215.1 or WP_084353437.1 or WP_084354387.1.

Subsystem: Murein Biosynthesis